Organism: Celeribacter indicus. Proteins placed by automatic annotation (unreviewed entries).

Sub-pathway: 7,8-dihydroneopterin triphosphate from GTP
Step 1 of 1: GTP cyclohydrolase I (EC 3.5.4.16). Genes: folE2 (P73_3484, A0A0B5DYZ3)
  GTP + H2O = 7,8-dihydroneopterin 3'-triphosphate + formate + H(+) [RHEA:17473]

Pathway: 7,8-dihydroneopterin triphosphate biosynthesis (cofactor biosynthesis) in Celeribacter indicus.
